A KEGG organism pathway
Organism: Lutzomyia longipalpis (Eukaryotes > Animals > Insects > Diptera)
Derived from the reference map by orthology, which does not show that the pathway is active here.
Only part of this genome's gene assignments is listed here.

## Interactions and regulation (reference wiring, genes placed by orthology)
* 129793671 [INS] indirectly activates Ras85D/Ras64B.
* Ras85D/Ras64B indirectly activates Pdk1.
* Pdk1 activates Akt by phosphorylation.
* Akt inhibits the complex of gig + Tsc1 by phosphorylation.
* The complex of gig + Tsc1 inhibits Rheb.
* Rheb activates the complex of raptor + Tor + PRAS40 + Lst8.
* The complex of raptor + Tor + PRAS40 + Lst8 activates Tap42 and S6k.
* The complex of raptor + Tor + PRAS40 + Lst8 inhibits Atg1 and 129793516 [ATG13] by phosphorylation.
* Tap42 activates mts.
* mts inhibits Atg1 by dephosphorylation.
* Atg1 activates 129788085 [ATG2], Atg17, 129793516 [ATG13] and Atg6 by phosphorylation.
* Atg1 activates Atg14.
* Atg1 binds Atg101.
* 129793516 [ATG13] activates Atg9, Atg14 and 129797553 [VMP1].
* 129793516 [ATG13] binds Atg17 and Atg101.
* Atg17 activates Atg16.
* 129797553 [VMP1] activates Atg6.
* Atg6 activates 129797711 [NRBF2] and Pi3K59F.
* 129797711 [NRBF2] activates Pi3K59F.
* Pi3K59F activates 1-Phosphatidyl-D-myo-inositol by phosphorylation.
* Atg14 activates 129797711 [NRBF2].
* Atg14 binds Atg6.
* 129788085 [ATG2] binds Atg18a/129797249 [WDR45].
* Atg18a/129797249 [WDR45] activates Atg16.
* Pi3K92E/Pi3K21B activates Phosphatidylinositol-3,4,5-trisphosphate by phosphorylation.
* Phosphatidylinositol-3,4,5-trisphosphate activates Pdk1.
* Pten inhibits Phosphatidylinositol-3,4,5-trisphosphate by dephosphorylation.
* Dsor1 activates rl by phosphorylation.
* rl activates the complex of gig + Tsc1 by phosphorylation.
* Rab8/Rab39 binds GDP.
* Rab8/Rab39 binds GTP.
* sima indirectly activates BNIP3.
* BNIP3 inhibits Rheb.
* The complex of RagA-B + RagC-D activates the complex of raptor + Tor + PRAS40 + Lst8.
* Lst8 binds Tor.
* Lkb1 activates AMPKalpha by phosphorylation.
* AMPKalpha activates the complex of gig + Tsc1 by phosphorylation.
* AMPKalpha inhibits raptor by phosphorylation.
* raptor binds Tor.
* 129787055 [CAMKK2] activates AMPKalpha by phosphorylation.
* Tak1 activates AMPKalpha by phosphorylation.
* Pka-C1 inhibits AMPKalpha, Atg1, 129793516 [ATG13] and 129794938 [GABARAP]/129790482 [MAP1LC] by phosphorylation.
* Pka-C1 activates PRAS40 by phosphorylation.
* PRAS40 inhibits Tor and raptor.
* Itpr inhibits Atg6.
* Traf6 activates Atg1 by ubiquitination.
* TP53INP activates 129797553 [VMP1] and 129794938 [GABARAP]/129790482 [MAP1LC].
* Syx17 activates Atg14.
* Spt20 activates Atg9.
* EndoB activates Uvrag and Atg9.
* Uvrag indirectly inhibits Atg14.
* Uvrag activates Rubicon and Atg6.
* Rubicon indirectly inhibits Pi3K59F.
* 129791707 [EIF2AK3] activates eIF2alpha by phosphorylation.
* Gcn2 activates eIF2alpha by phosphorylation.
* Dsp1 activates Atg6.
* Vps15 activates Pi3K59F.
* 129785951 [MTMR3_4] inhibits 1-Phosphatidyl-1D-myo-inositol 3-phosphate by dephosphorylation.
* 1-Phosphatidyl-1D-myo-inositol 3-phosphate activates Atg18a/129797249 [WDR45] and 129790831 [ZFYVE1].
* EDTP inhibits 1-Phosphatidyl-1D-myo-inositol 3-phosphate by dephosphorylation.
* Atg7 activates Atg12 and 129794938 [GABARAP]/129790482 [MAP1LC].
* Atg12 binds Atg5.
* Atg10 activates Atg12.
* Atg16 binds the complex of Atg5 + Atg12.
* The complex of Atg12 + Atg5 + Atg16 activates Atg3.
* The complex of Atg12 + Atg5 + Atg16 indirectly activates 129794938 [GABARAP]/129790482 [MAP1LC].
* Atg3 activates 129794938 [GABARAP]/129790482 [MAP1LC].
* Atg4b/Atg4a activates 129794938 [GABARAP]/129790482 [MAP1LC].
* Phosphatidylethanolamine binds 129794938 [GABARAP]/129790482 [MAP1LC].
* 129794938 [GABARAP]/129790482 [MAP1LC] binds bchs.
* bchs binds RpL40/RpS27A/129797527 [UBB_C].
* Syx17 binds Snap29.
* Ykt6 binds Snap29.
* Snap29 binds Syx7.
* 129794938 [GABARAP]/129790482 [MAP1LC] binds Epg5, Plekhm1, Vps11 group (Vps11, Vps16A, dor, car, Vps39, lt), Bruce and Grasp65.
* Epg5 binds Rab7.
* Grasp65 binds 129790568 [LAMP1_2].
* Vps11 group binds Rab7.
* Plekhm1 binds Rab7.

## Genes
* Pi3K59F (129786561): phosphatidylinositol 3-kinase [K00914; EC 2.7.1.137]
* Pi3K92E (129794063): phosphatidylinositol-4,5-bisphosphate 3-kinase catalytic subunit alpha/beta/delta [K00922; EC 2.7.1.153]
* Pten (129789603): phosphatidylinositol-3,4,5-trisphosphate 3-phosphatase and dual-specificity protein phosphatase PTEN [K01110; EC 3.1.3.16, 3.1.3.48, 3.1.3.67]
* CtsB (129790725): cathepsin B [K01363; EC 3.4.22.1]
* 129796187: cathepsin L [K01365; EC 3.4.22.15]
* 129786483: lysosomal aspartic protease-like [K01379; EC 3.4.23.5]
* 129786485: lysosomal aspartic protease [K01379; EC 3.4.23.5]
* 129787232: cathepsin D-like [K01379; EC 3.4.23.5]
* 129787233: cathepsin D-like [K01379; EC 3.4.23.5]
* Pi3K21B (129796486): phosphoinositide-3-kinase regulatory subunit alpha/beta/delta [K02649]
* RpL40 (129790410): ubiquitin-large subunit ribosomal protein L40e [K02927]
* RpS27A (129789144): ubiquitin-small subunit ribosomal protein S27Ae [K02977]
* Traf6 (129795386): TNF receptor-associated factor 6 [K03175; EC 2.3.2.27]
* eIF2alpha (129796452): translation initiation factor 2 subunit 1 [K03237]
* Pka-C1 (129791710): protein kinase A [K04345; EC 2.7.11.11]
* Dsor1 (129786478): mitogen-activated protein kinase kinase 1 [K04368; EC 2.7.12.2]
* rl (129788758): mitogen-activated protein kinase 1/3 [K04371; EC 2.7.11.24]
* mts (129789427): serine/threonine-protein phosphatase 2A catalytic subunit [K04382; EC 3.1.3.16]
* Tak1 (129789625): mitogen-activated protein kinase kinase kinase 7 [K04427; EC 2.7.11.25]
* bsk (129790306): mitogen-activated protein kinase 8/9/10 (c-Jun N-terminal kinase) [K04440; EC 2.7.11.24]
* Akt (129786682): RAC serine/threonine-protein kinase [K04456; EC 2.7.11.1]
* 129793671: insulin [K04526]
* S6k (129792630): ribosomal protein S6 kinase beta [K04688; EC 2.7.11.1]
* Itpr (129792073): inositol 1,4,5-triphosphate receptor type 1 [K04958]
* IKKepsilon (129791291): TANK-binding kinase 1 [K05410; EC 2.7.11.10]
* Pdk1 (129793648): 3-phosphoinositide dependent protein kinase-1 [K06276; EC 2.7.11.1]
* 129790568: lysosomal-associated membrane protein 1/2 [K06528]
* AMPKalpha (129796801): 5'-AMP-activated protein kinase, catalytic alpha subunit [K07198; EC 2.7.11.31]
* Tor (129790641): serine/threonine-protein kinase mTOR [K07203; EC 2.7.11.1]
* raptor (129794059): regulatory associated protein of mTOR [K07204]
* Tsc1 (129787947): tuberous sclerosis 1 [K07206]
* gig (129795280): tuberous sclerosis 2 [K07207]
* Rheb (129797232): Ras homolog enriched in brain [K07208]
* Lkb1 (129786854): serine/threonine-protein kinase 11 [K07298; EC 2.7.11.1]
* 129787055: calcium/calmodulin-dependent protein kinase kinase 2 [K07359; EC 2.7.11.17]
* Ras85D (129794672): GTPase KRas [K07827]
* Ras64B (129797062): Ras-related protein R-Ras2 [K07830]
* Rab1 (129787832): Ras-related protein Rab-1A [K07874]
* Rab7 (129797724): Ras-related protein Rab-7A [K07897; EC 3.6.5.2]
* Rab8 (129786520): Ras-related protein Rab-8A [K07901]
* Rab39 (129790380): Ras-related protein Rab-39B [K07925]
* Lst8 (129789439): target of rapamycin complex subunit LST8 [K08266]
* sima (129787046): hypoxia-inducible factor 1 alpha [K08268]
* Atg1 (129792717): serine/threonine-protein kinase ULK2 [K08269; EC 2.7.11.1]
* 129793516: autophagy-related protein 13 [K08331]
* Vps15 (129788187): phosphoinositide-3-kinase, regulatory subunit 4 [K08333; EC 2.7.11.1]
* Atg6 (129787984): beclin [K08334]
* Atg12 (129793868): ubiquitin-like protein ATG12 [K08336]
* Atg7 (129787539): ubiquitin-like modifier-activating enzyme ATG7 [K08337]
* Atg5 (129797381): autophagy-related protein 5 [K08339]
* 129794938: GABA(A) receptor-associated protein [K08341]
* Atg4b (129787421): cysteine protease ATG4C [K08342; EC 3.4.22.-]
* Atg4a (129791149): cysteine protease ATG4A [K08342; EC 3.4.22.-]
* Atg3 (129796702): ubiquitin-like-conjugating enzyme ATG3 [K08343]
* Syx7 (129791755): syntaxin 7 [K08488]
* Syx17 (129793862): syntaxin 17 [K08491]
* Snap29 (129786616): synaptosomal-associated protein 29 [K08509]
* Ykt6 (129790390): synaptobrevin homolog YKT6 [K08516]
* 129797527: ubiquitin B/C [K08770]
* 129791707: eukaryotic translation initiation factor 2-alpha kinase 3 [K08860; EC 2.7.11.1]
* 129790482: microtubule-associated protein 1 light chain [K10435]
* Bruce (129787407): baculoviral IAP repeat-containing protein 6 isoform X1 [K10586; EC 2.3.2.23]
* Dsp1 (129790890): high mobility group protein B1 [K10802]
* EndoB (129787154): endophilin-B1 [K11248]
* BNIP3 (129787060): BCL2/adenovirus E1B 19 kDa protein-interacting protein 3 isoform X1 [K15464]
* PRAS40 (129795880): proline-rich AKT1 substrate 1 [K16184]
* RagA-B (129797245): Ras-related GTP-binding protein A/B [K16185]
* RagC-D (129793208): Ras-related GTP-binding protein C/D [K16186]
* Gcn2 (129787679): eukaryotic translation initiation factor 2-alpha kinase 4 [K16196; EC 2.7.11.1]
* Atg17 (129790118): RB1-inducible coiled-coil protein 1 [K17589]
* 129790831: zinc finger FYVE domain-containing protein 1 [K17603]
* Tap42 (129789079): immunoglobulin-binding protein 1 [K17606]
* Atg10 (129792302): ubiquitin-like-conjugating enzyme ATG10 [K17888]
* Atg14 (129786081): beclin 1-associated autophagy-related key regulator [K17889]
* Atg16 (129786760): autophagy-related protein 16-1 [K17890]
* 129788085: autophagy-related protein 2 [K17906]
* Atg9 (129796058): autophagy-related protein 9 [K17907]
* Atg18a (129792842): autophagy-related protein 18 [K17908]
* 129785951: myotubularin-related protein 3/4 [K18082; EC 3.1.3.48, 3.1.3.64, 3.1.3.95]
* EDTP (129797517): myotubularin-related protein 14 [K18086; EC 3.1.3.64, 3.1.3.95]
* Rubicon (129790832): run domain Beclin-1 interacting and cysteine-rich containing protein [K19330]
* Atg101 (129788493): autophagy-related protein 101 [K19730]
* Vps11 (129795467): vacuolar protein sorting-associated protein 11 [K20179]
* Vps16A (129788761): vacuolar protein sorting-associated protein 16 [K20180]
* dor (129790991): vacuolar protein sorting-associated protein 18 [K20181]
* car (129797302): vacuolar protein sorting-associated protein 33A [K20182]
* Vps39 (129797129): Vam6/Vps39-like protein vacuolar protein sorting-associated protein 39 [K20183]
* lt (129788873): vacuolar protein sorting-associated protein 41 [K20184]
* Spt20 (129796471): transcription factor SPT20 homolog [K21245]
* 129797711: nuclear receptor-binding factor 2 [K21246]
* TP53INP (129792209): tumor protein p53-inducible nuclear protein 2 [K21247]
* 129797553: vacuole membrane protein 1 [K21248]
* Uvrag (129788619): UV radiation resistance-associated gene protein [K21249]
* bchs (129788710): WD repeat and FYVE domain-containing protein 3 [K22262]
* 129797249: WD repeat-containing protein 45 [K22991]
* Plekhm1 (129795968): pleckstrin homology domain-containing family M member 1 [K23282]
* Epg5 (129797648): ectopic P granules protein 5 [K23883]
* Grasp65 (129792492): Golgi reassembly-stacking protein [K26797]

Name of this pathway: Autophagy - animal - Lutzomyia longipalpis
KEGG pathway lll04140
Class: Cellular Processes > Transport and catabolism

Autophagy (or macroautophagy) is a cellular catabolic pathway involving in protein degradation, organelle turnover, and non-selective breakdown of cytoplasmic components, which is evolutionarily conserved among eukaryotes and exquisitely regulated. This progress initiates with production of the autophagosome, a double-membrane intracellular structure of reticular origin that engulfs cytoplasmic contents and ultimately fuses with lysosomes for cargo degradation. Autophagy is regulated in response to extra- or intracellular stress and signals such as starvation, growth factor deprivation and ER stress. Constitutive level of autophagy plays an important role in cellular homeostasis and maintains quality control of essential cellular components.
